Organism: Kribbella antiqua. Proteins placed by automatic annotation (unreviewed entries).

Other members. Genes: EV646_103225 (A0A4R2IVL0)

Pathway: acetoin degradation (ketone degradation) in Kribbella antiqua.
